superpathway of guanosine nucleotides degradation (plants)

Organism: Manihot esculenta
Source: CassavaCyc table of unknown date (computationally predicted pathway/genome database)

Reactions in order:
[guanosine nucleotides degradation II]
1. GMP + H2O => guanosine + phosphate (EC 3.1.3.5; RXN-7609)
   enzyme: guanosine-5'-phosphate phosphohydrolase, encoded by Manes.18G026700
   enzyme: 5'-nucleotidase, encoded by Manes.15G028700, Manes.15G027900, Manes.11G024900, Manes.10G059200, Manes.09G001200, Manes.05G159400, Manes.05G100300, Manes.03G212300, Manes.03G179300, Manes.03G035400
2. guanosine + H2O => D-ribofuranose + guanine (EC 3.2.2.1; RXN0-366)
   no enzyme is linked to this step in the database
3. H+ + H2O + guanine => xanthine + ammonium (EC 3.5.4.3; GUANINE-DEAMINASE-RXN)
   enzyme: guanine deaminase, encoded by Manes.08G127700, Manes.09G156700
4. xanthine + NAD+ + H2O <=> urate + NADH + H+ (EC 1.17.1.4; RXN0-901)
   enzyme: xanthine:NAD+ oxidoreductase, encoded by Manes.06G165500
[guanosine nucleotides degradation I]
5. H+ + H2O + guanosine => ammonium + xanthosine (EC 3.5.4.15; GUANOSINE-DEAMINASE-RXN)
   no enzyme is linked to this step in the database
   follows step 1
6. xanthosine + H2O => D-ribofuranose + xanthine (EC 3.2.2.1; RXN0-363)
   enzyme: xanthosine nucleosidase, encoded by Manes.09G056900

Genes (15): Manes.18G026700, Manes.15G028700, Manes.15G027900, Manes.11G024900, Manes.10G059200, Manes.09G001200, Manes.05G159400, Manes.05G100300, Manes.03G212300, Manes.03G179300, Manes.03G035400, Manes.08G127700, Manes.09G156700, Manes.06G165500, Manes.09G056900

Identifier: PWY-6595
Pathway class: Guanosine Nucleotide Degradation
Part of: purine nucleotides degradation I (plants)
Sub-pathways: guanosine nucleotides degradation II; guanosine nucleotides degradation I
Linked pathways: urate -> urate conversion to allantoin I
Evidence in the reference record: curator inference

Summary (from the reference record of this pathway):
In most plants, purine nucleotides are completely degraded to CO2 and ammonia via the ureides (S)-(+)-allantoin and allantoate. This degradation proceeds via the intermediates xanthine and urate. The initial step of GMP degradation is the conversion of GMP to guanosine, which can be degraded to xanthine in two ways (via guanine or xanthosine) depending on the order in which a deaminase and a nucleosidase act. Studies in tea leaves and cultured Catharanthus roseus cells showed that guanosine deaminase activity was much higher than that of guanine deaminase. It indicates the degradation pathway of GMP via xanthosine is likely to be the major route in this plant. However, the guanosine deaminase enzymatic activity has not been reported from other sources. Regardless of the exact steps leading to its formation, xanthine is converted to urate by xanthine dehydrogenase [PMID 14726515], and the latter is converted to (S)-(+)-allantoin as described in urate conversion to allantoin I. The plant pathway is very similar to that found in mammals. However, mammals do not have the enzyme guanosine deaminase (EC 3.5.4.15) [PMID 14725335] (see purine nucleotides degradation II (aerobic)).
